Organism: Winogradskyella jejuensis. Proteins placed by automatic annotation (unreviewed entries).

Sub-pathway: glycine from L-serine
Step 1 of 1: glycine hydroxymethyltransferase (EC 2.1.2.1). Genes: glyA (SAMN05444148_2044, A0A1M5T2W9)
  (6R)-5,10-methylene-5,6,7,8-tetrahydrofolate + glycine + H2O = (6S)-5,6,7,8-tetrahydrofolate + L-serine [RHEA:15481]

Pathway: glycine biosynthesis (amino-acid biosynthesis) in Winogradskyella jejuensis.
